Cellular respiration > oxidative phosphorylation > NADH dehydrogenase complex > module N (electron input) > component NQO1
Utricularia gibba, MapMan bin assignment (PLAZA 5.0)

Identifier: 2.4.1.1.1
Parent bin: Cellular respiration > oxidative phosphorylation > NADH dehydrogenase complex > module N (electron input)

Genes assigned to this bin (2):
- unitig_21.g20878
- unitig_744.g24299
